Organism: Oryza sativa Japonica Group
Source: MapMan bin assignment (MapMan store resource 541)

Genes assigned to this bin (1):
- LOC4347689 (transcription initiation factor IIB-like)

MapMan bin: RNA biosynthesis > RNA polymerase II-dependent transcription > transcription initiation > basal transcription factor (TFIIb)
Identifier: 15.3.3.2
Parent bin: RNA biosynthesis > RNA polymerase II-dependent transcription > transcription initiation
